Organism: Micromonospora costi. Proteins placed by automatic annotation (unreviewed entries).

Member: glucose-1-phosphate adenylyltransferase (EC 2.7.7.27). Genes: glgC (D7193_01570, A0A3B0AA94)
  alpha-D-glucose 1-phosphate + ATP + H(+) = ADP-alpha-D-glucose + diphosphate [RHEA:12120]
Other members. Genes: glgB (D7193_01595, A0A3B0AA51)

Pathway: glycogen biosynthesis (glycan biosynthesis) in Micromonospora costi.
